Organism: Acinetobacter gyllenbergii CIP 110306 = MTCC 11365. Proteins placed by automatic annotation (unreviewed entries).

Member: long-chain-acyl-CoA dehydrogenase (EC 1.3.8.8); medium-chain acyl-CoA dehydrogenase (EC 1.3.8.7). Genes: F957_02549 (A0A829HGN6)
  a long-chain 2,3-saturated fatty acyl-CoA + oxidized [electron-transfer flavoprotein] + H(+) = a long-chain (2E)-enoyl-CoA + reduced [electron-transfer flavoprotein] [RHEA:17721]
  a medium-chain 2,3-saturated fatty acyl-CoA + oxidized [electron-transfer flavoprotein] + H(+) = a medium-chain (2E)-enoyl-CoA + reduced [electron-transfer flavoprotein] [RHEA:14477]
Member: acetyl-CoA C-acyltransferase (EC 2.3.1.16). Genes: fadA (F957_03094, A0A829HEY5)
  an acyl-CoA + acetyl-CoA = a 3-oxoacyl-CoA + CoA [RHEA:21564]
Member: 3-hydroxyacyl-CoA dehydrogenase (EC 1.1.1.35). Genes: F957_03093 (A0A829HDG1), F957_00722 (A0A829HLZ9)
  a (3S)-3-hydroxyacyl-CoA + NAD(+) = a 3-oxoacyl-CoA + NADH + H(+) [RHEA:22432]

Pathway: fatty acid beta-oxidation (lipid metabolism) in Acinetobacter gyllenbergii CIP 110306 = MTCC 11365.
